Pathway: Drug metabolism - other enzymes - Cololabis saira (Pacific saury)
KEGG pathway csai00983
Organism: Cololabis saira (Pacific saury) (Eukaryotes > Animals > Fishes > other Teleostei)
Derived from the reference map by orthology, which does not show that the pathway is active here.
Class: Metabolism > Xenobiotics biodegradation and metabolism

Reactions:
- Doxifluridine (JP19/INN) => Fluorouracil (JP19/USP/INN). 5'-Deoxy-5-fluorouridine + Orthophosphate <=> 5-FU + 5-Deoxyribose-1-phosphate (R08222, EC 2.4.2.4). Catalysed by thymidine phosphorylase: tymp (133423946).
- Fluorouracil (JP19/USP/INN) => 5,6-Dihydro-5-fluorouracil. 5-FU + NADPH + H+ <=> 5,6-Dihydro-5-fluorouracil + NADP+ (R08226, EC 1.3.1.2). Catalysed by dihydropyrimidine dehydrogenase (NADP+): dpydb (133452582).
- 5,6-Dihydro-5-fluorouracil => alpha-Fluoro-beta-ureidopropionic acid. 5,6-Dihydro-5-fluorouracil + H2O <=> alpha-Fluoro-beta-ureidopropionic acid (R08227, EC 3.5.2.2). Catalysed by dihydropyrimidinase: dpys (133425282).
- alpha-Fluoro-beta-ureidopropionic acid => alpha-Fluoro-beta-alanine. alpha-Fluoro-beta-ureidopropionic acid + H2O <=> alpha-Fluoro-beta-alanine + CO2 + Ammonia (R08228, EC 3.5.1.6). Catalysed by beta-ureidopropionase: upb1 (133451423).
- Fluorouracil (JP19/USP/INN) <=> 5-Fluorouridine. 5-FU + alpha-D-Ribose 1-phosphate <=> 5-Fluorouridine + Orthophosphate (R08229, EC 2.4.2.3). Catalysed by uridine phosphorylase: upp1 (133430536), upp2 (133445984).
- 5-Fluorouridine => 5-Fluorouridine monophosphate. 5-Fluorouridine + ATP <=> 5-Fluorouridine monophosphate + ADP (R08232, EC 2.7.1.48). Catalysed by uridine kinase: uck2b (133453073), uck1 (133454979), uckl1a (133456714), uckl1b (133457088), si:ch211-243j20.2 (133464652).
- 5-Fluorouridine monophosphate => 5-Fluorouridine diphosphate. ATP + 5-Fluorouridine monophosphate <=> ADP + 5-Fluorouridine diphosphate (R11891, EC 2.7.4.14). Catalysed by UMP-CMP kinase: cmpk1 (133452878).
- 5-Fluorouridine diphosphate => 5-Fluorodeoxyuridine diphosphate. 5-Fluorodeoxyuridine diphosphate + Thioredoxin disulfide + H2O <=> 5-Fluorouridine diphosphate + Thioredoxin (R11893, EC 1.17.4.1). Catalysed by ribonucleoside-diphosphate reductase subunit M1: 133441780, 133460293; ribonucleoside-diphosphate reductase subunit M2: rrm2b (133461061), 133464424, 133464754.
- 5-Fluorodeoxyuridine diphosphate => 5-Fluorodeoxyuridine triphosphate. ATP + 5-Fluorodeoxyuridine diphosphate <=> ADP + 5-Fluorodeoxyuridine triphosphate (R11895, EC 2.7.4.6). Catalysed by nucleoside-diphosphate kinase: 133418817, nme3 (133422138), nme4 (133422357), 133422710, nme7 (133458074), nme6 (133464523).
- 5-Fluorodeoxyuridine triphosphate => 5-Fluorodeoxyuridine monophosphate. 5-Fluorodeoxyuridine triphosphate + H2O <=> 5-Fluorodeoxyuridine monophosphate + Diphosphate (R11896, EC 3.6.1.23). Catalysed by dUTP diphosphatase: dut (133420027).
- 5-Fluorodeoxyuridine monophosphate => 5-Fluorodeoxyuridine diphosphate. ATP + 5-Fluorodeoxyuridine monophosphate <=> ADP + 5-Fluorodeoxyuridine diphosphate (R11892, EC 2.7.4.14). Catalysed by UMP-CMP kinase: cmpk1.
- 5-Fluorouridine diphosphate => 5-Fluorouridine triphosphate. ATP + 5-Fluorouridine diphosphate <=> ADP + 5-Fluorouridine triphosphate (R11894, EC 2.7.4.6). Catalysed by nucleoside-diphosphate kinase: 133418817, nme3, nme4, 133422710, nme7, nme6.
- Fluorouracil (JP19/USP/INN) <=> Floxuridine (USP/INN). 5-FU + 2-Deoxy-D-ribose 1-phosphate <=> 5-Fluorodeoxyuridine + Orthophosphate (R08230, EC 2.4.2.4). Catalysed by thymidine phosphorylase: tymp.
- Floxuridine (USP/INN) => 5-Fluorodeoxyuridine monophosphate. 5-Fluorodeoxyuridine + ATP <=> 5-Fluorodeoxyuridine monophosphate + ADP (R08233, EC 2.7.1.21). Catalysed by thymidine kinase: tk1 (133444696), tk2 (133463671).
- Fluorouracil (JP19/USP/INN) => 5-Fluorouridine monophosphate. 5-FU + 5-Phospho-alpha-D-ribose 1-diphosphate <=> 5-Fluorouridine monophosphate + Diphosphate (R08231, EC 2.4.2.10). Catalysed by uridine monophosphate synthetase: umps (133446510).
- Mercaptopurine (INN) => 6-Thiourate. 6-Mercaptopurine + 2 H2O + 2 Oxygen <=> 6-Thiourate + 2 Hydrogen peroxide (R08235, EC 1.17.3.2). Catalysed by xanthine dehydrogenase/oxidase: xdh (133451732).
- Mercaptopurine (INN) => 6-Methylmercaptopurine. 6-Mercaptopurine + S-Adenosyl-L-methionine <=> 6-Methylmercaptopurine + S-Adenosyl-L-homocysteine (R08236, EC 2.1.1.67). Catalysed by thiopurine S-methyltransferase: 133461169.
- 6-Methylmercaptopurine => 6-Methylthiopurine 5'-monophosphate ribonucleotide. 6-Methylmercaptopurine + 5-Phospho-alpha-D-ribose 1-diphosphate <=> 6-Methylthiopurine 5'-monophosphate ribonucleotide + Diphosphate (R08238, EC 2.4.2.8). Catalysed by hypoxanthine phosphoribosyltransferase: hprt1l (133444772), hprt1 (133447239).
- Mercaptopurine (INN) => 6-Thioinosine-5'-monophosphate. 6-Mercaptopurine + 5-Phospho-alpha-D-ribose 1-diphosphate <=> 6-Thioinosine-5'-monophosphate + Diphosphate (R08237, EC 2.4.2.8). Catalysed by hypoxanthine phosphoribosyltransferase: hprt1l, hprt1.
- 6-Thioinosine-5'-monophosphate => 6-Methylthiopurine 5'-monophosphate ribonucleotide. 6-Thioinosine-5'-monophosphate + S-Adenosyl-L-methionine <=> 6-Methylthiopurine 5'-monophosphate ribonucleotide + S-Adenosyl-L-homocysteine (R08239, EC 2.1.1.67). Catalysed by thiopurine S-methyltransferase: 133461169.
- 6-Thioinosine-5'-monophosphate => 6-Thioxanthine 5'-monophosphate. 6-Thioinosine-5'-monophosphate + NAD+ + H2O <=> 6-Thioxanthine 5'-monophosphate + NADH + H+ (R08240, EC 1.1.1.205). Catalysed by IMP dehydrogenase: 133424021, 133444308, impdh2 (133457436).
- 6-Thioxanthine 5'-monophosphate => 6-Thioguanosine monophosphate. 6-Thioxanthine 5'-monophosphate + ATP + L-Glutamine + H2O <=> 6-Thioguanosine monophosphate + AMP + Diphosphate + L-Glutamate (R08244, EC 6.3.5.2). Catalysed by GMP synthase (glutamine-hydrolysing): gmps (133441626).
- 6-Thioguanosine monophosphate => 6-Methylthioguanosine monophosphate. 6-Thioguanosine monophosphate + S-Adenosyl-L-methionine <=> 6-Methylthioguanosine monophosphate + S-Adenosyl-L-homocysteine (R08246, EC 2.1.1.67). Catalysed by thiopurine S-methyltransferase: 133461169.
- 6-Mercaptopurine ribonucleoside triphosphate => 6-Thioinosine-5'-monophosphate. 6-Mercaptopurine ribonucleoside triphosphate + H2O <=> 6-Thioinosine-5'-monophosphate + Diphosphate (R08243, EC 3.6.1.66). Catalysed by XTP/dITP diphosphohydrolase: itpa (133457768).
- Tioguanine (INN) => 6-Thioguanosine monophosphate. Thioguanine + 5-Phospho-alpha-D-ribose 1-diphosphate <=> 6-Thioguanosine monophosphate + Diphosphate (R08245, EC 2.4.2.8). Catalysed by hypoxanthine phosphoribosyltransferase: hprt1l, hprt1.
- Hepatotoxins => R-S-Glutathione. Hepatotoxins + Glutathione <=> R-S-Glutathione (R11905, EC 2.5.1.18). Catalysed by glutathione S-transferase: 133441177, mgst2 (133447704), gstt2 (133451181), gstt1a (133451516), 133453095, 133453096, 133457264, 133460449, 133460450, 133460451, 133460467, mgst3b (133462072), 133462740, gsta.1 (133463232), 133464144.
- SN-38 => SN38 glucuronide. SN-38 + UDP-glucuronate <=> SN38 glucuronide + UDP (R08259, EC 2.4.1.17). Catalysed by glucuronosyltransferase: 133419239, 133420488, 133420830, 133421611, 133421619, 133444098, 133445681, 133450744, 133450745, 133451511, 133451512, 133453131, 133453135, ugt5d1 (133460189), 133464155, 133464166, 133464173, 133464185, 133464254, 133464296.
- SN38 glucuronide => SN-38. SN38 glucuronide + H2O <=> SN-38 + D-Glucuronate (R08260, EC 3.2.1.31). Catalysed by beta-glucuronidase: gusb (133459816).
